Polypeptide chain elongation in Streptomyces finlayi

Class: Protein biosynthesis. Proteins placed by automatic annotation (unreviewed entries).

Other members. Genes: efp (F0344_31125, A0A7G7BT02)
